# Cell cycle organisation > mitosis and meiosis > meiotic recombination > meiotic double strand break initiation > meiotic topoisomerase-VI complex > accessory component RHL1

Organism: Oropetium thomaeum
Source: MapMan bin assignment (PLAZA 5.0)

Genes assigned to this bin (1):
- Ot_Chr4_g00140

Identifier: 13.3.5.2.1.4
Parent bin: Cell cycle organisation > mitosis and meiosis > meiotic recombination > meiotic double strand break initiation > meiotic topoisomerase-VI complex
